Bile acid biosynthesis in Sinocyclocheilus anshuiensis

Class: Lipid metabolism. Proteins placed by automatic annotation (unreviewed entries).

Member: cholesterol 7alpha-monooxygenase (EC 1.14.14.23). Genes: LOC107691428 (A0A671LF49), LOC107693703 (A0A671MJB9)
  cholesterol + reduced [NADPH--hemoprotein reductase] + O2 = 7alpha-hydroxycholesterol + oxidized [NADPH--hemoprotein reductase] + H2O + H(+) [RHEA:21812]
